zoledronate pharmacodynamics pathway
Sus scrofa, Rat Genome Database Pathway Ontology annotations

The pathway of zoledronate-target interaction and of the biochemical or physiological responses to drug. Zoledronate is a nitrogenous bisphosphonate drug used to treat bone diseases. Genetic variations can cause differences in the response of the organism to the drug.

Identifier: PW:0002270
Parent terms: is a zoledronate drug pathway
Evidence codes: ISO sequence orthology

Genes annotated directly: ISO from SMPDB (22):
ACAT2, CYP51A1, DHCR24, EBP, FDFT1, FDPS, GGPS1, HMGCR, HMGCS1, HSD17B7, LIPA, LOC100625049, LSS, MSMO1, MVD, MVK, NSDHL, PMVK, SC5D, SOAT1, SQLE, TM7SF2
